Glycerolipid metabolism - Mycobacterium kokjensenii
KEGG pathway mkk00561
Organism: Mycobacterium kokjensenii (Prokaryotes > Bacteria > Actinomycetota > Mycolicibacter)
Genes are placed on KEGG's reference pathway by orthology. The organism may not use every step.
Only part of this genome's gene assignments is listed here.
Class: Metabolism > Lipid metabolism

Reactions
- Glycerol => sn-Glycerol 3-phosphate. ATP + Glycerol <=> ADP + sn-Glycerol 3-phosphate (R00847, EC 2.7.1.30). Catalysed by glycerol kinase: glpK (MU0083_003601).
- D-Glyceraldehyde <=> D-Glycerate. D-Glyceraldehyde + NAD+ + H2O <=> D-Glycerate + NADH + H+ (R01752, EC 1.2.1.3). Catalysed by aldehyde dehydrogenase (NAD+): MU0083_003215.
